Gibberellin biosynthesis I (non C-3, non C-13 hydroxylation)

Organism: Coffea canephora
Source: Plant Reactome R-CCN-1119625; GO: gibberellin biosynthetic process (GO:0009686)

Inferred computationally, by protein orthology, from the curated rice pathway; names of forms and residue numbers follow that pathway's proteins.

Parent pathway: Hormone signaling, transport, and metabolism

Steps in order:

(1) GA12+O2+alpha-ketoglutarate->GA15+CO2+succinate
Reaction: GA12 + O2 + 2OG => GA15 + CO2 + SUCCA
Takes place in: cytosol
Where:
  GA12 = gibberellin A12
  2OG = 2-oxoglutarate(2-)
  GA15 = gibberellin A15 (diacid form)
  SUCCA = succinate(2-)
Followed by: step 2

(2) GA15+alpha-ketoglutarate+O2->GA24+succinate+CO2+H2O
Reaction: GA15 + 2OG + O2 => GA24 + SUCCA + CO2 + H2O
Takes place in: cytosol
Catalysed by: gibberellin 20-oxidase, 2-oxoglutarate-dependent dioxygenase activity (EC 1.14.11)
Where:
  GA24 = gibberellin A24
  gibberellin 20-oxidase = any of GSCOC_T00008097001, Homologues of oxidoreductase (LOC_OS01G09300.1)
  Homologues of oxidoreductase (LOC_OS01G09300.1) = any of GSCOC_T00009368001, GSCOC_T00041783001
Followed by: step 4, step 3

(3) GA24+O2+alpha-ketoglutarate->GA9+CO2+succinate
Reaction: GA24 + O2 + 2OG => GA9 + CO2 + SUCCA
Takes place in: cytosol
Where:
  GA9 = gibberellin A9

(4) GA24+O2+alpha-ketoglutarate->GA25+CO2+succinate
Reaction: GA24 + O2 + 2OG => GA25 + CO2 + SUCCA
Takes place in: cytosol
Where:
  GA25 = gibberellin A25

Genes (3): GSCOC_T00008097001, GSCOC_T00009368001, GSCOC_T00041783001